MapMan bin: Photosynthesis > photorespiration > aminotransferase activities > serine-glyoxylate transaminase
Species: Lolium perenne
Database: MapMan bin assignment (PLAZA 5.0)
Identifier: 1.3.3.2
Parent bin: Photosynthesis > photorespiration > aminotransferase activities

Genes assigned to this bin (1):
- V3.Lp_chr7_0.1G3572
